Glutathione biosynthesis in Vibrio ezurae NBRC 102218

Class: Sulfur metabolism. Proteins placed by automatic annotation (unreviewed entries).

Sub-pathway: glutathione from L-cysteine and L-glutamate
Step 1 of 2: glutamate--cysteine ligase (EC 6.3.2.2). Genes: gshA (VEZ01S_02_01140, U3CJZ2)
  L-cysteine + L-glutamate + ATP = gamma-L-glutamyl-L-cysteine + ADP + phosphate + H(+) [RHEA:13285]
Step 2 of 2: glutathione synthase (EC 6.3.2.3). Genes: gshB (VEZ01S_04_00450, U3CK50)
  gamma-L-glutamyl-L-cysteine + glycine + ATP = glutathione + ADP + phosphate + H(+) [RHEA:13557]

Not placed at a step:
Other members. Genes: VEZ01S_54_00090 (U3CU11)
